# Bacterial chemotaxis - Pyrococcus sp. ST04
KEGG pathway pys02030
Organism: Pyrococcus sp. ST04 (Prokaryotes > Archaea > Methanobacteriota > Pyrococcus)
Genes are placed on KEGG's reference pathway by orthology. The organism may not use every step.
Class: Cellular Processes > Cell motility

## Interactions and regulation (reference wiring, genes placed by orthology)
- Py04_0537 [cheA] activates Py04_0535 [cheY] and Py04_0536 [cheB] by phosphorylation.
- Py04_0536 [cheB] activates and inhibits Py04_0533 [mcp] group (Py04_0533 [mcp], Py04_0541 [mcp], Py04_0630 [mcp], Py04_1778 [mcp]) by demethylation.
- Py04_0533 [mcp] group activates the complex of Py04_0532 [cheW] + Py04_0537 [cheA].
- Py04_0535 [cheY] dissociates from Py04_0538 [cheC]/Py04_0539 [cheC].
- Py04_0538 [cheC]/Py04_0539 [cheC] binds Py04_0540 [cheD].
- Py04_0540 [cheD] activates Py04_0533 [mcp] group.
- Py04_0534 [cheR] activates and inhibits Py04_0533 [mcp] group by methylation.

## Genes
- Py04_0533: methyl-accepting chemotaxis protein [K03406]
- Py04_0541: methyl-accepting chemotaxis protein [K03406]
- Py04_0630: methyl-accepting chemotaxis-like protein [K03406]
- Py04_1778: methyl-accepting chemotaxis protein [K03406]
- Py04_0537: chemotaxis histidine kinase [K03407; EC 2.7.13.3]
- Py04_0532: purine-binding chemotaxis protein [K03408]
- Py04_0535: chemotaxis response regulator [K03413]
- Py04_0538: Chemotaxis protein CheC 1 [K03410]
- Py04_0539: Chemotaxis protein CheC 2 [K03410]
- Py04_0536: chemotaxis-specific methylesterase [K03412; EC 3.1.1.61, 3.5.1.44]
- Py04_0540: chemoreceptor glutamine deamidase CheD [K03411; EC 3.5.1.44]
- Py04_0534: chemotaxis protein methyltransferase [K00575; EC 2.1.1.80]
